# Vancomycin resistance - Fructilactobacillus carniphilus
KEGG pathway fcp01502
Organism: Fructilactobacillus carniphilus (Prokaryotes > Bacteria > Bacilli > Fructilactobacillus)
Genes are placed on KEGG's reference pathway by orthology. The organism may not use every step.
Only part of this genome's gene assignments is listed here.
Class: Human Diseases > Drug resistance: antimicrobial

## Genes
- mraY (M3M37_01415): phospho-N-acetylmuramoyl-pentapeptide-transferase [K01000; EC 2.7.8.13]
- alr (M3M37_04665): alanine racemase [K01775; EC 5.1.1.1]
- M3M37_03500: D-alanine--D-alanine ligase [K01921; EC 6.3.2.4]
- murG (M3M37_01425): UDP-N-acetylglucosamine--N-acetylmuramyl-(pentapeptide) pyrophosphoryl-undecaprenol N-acetylglucosamine transferase [K02563; EC 2.4.1.227]
